MapMan bin: Protein modification > hydroxylation > prolyl hydroxylase
Species: Cardamine hirsuta
Database: MapMan bin assignment (PLAZA 5.0)
Identifier: 18.9.1
Parent bin: Protein modification > hydroxylation

Genes assigned to this bin (12):
- CARHR292460
- CARHR244180
- CARHR114440
- CARHR108010
- CARHR242000
- CARHR281690
- CARHR194120
- CARHR020760
- CARHR244200
- CARHR080800
- CARHR233020
- CARHR292470
